FMN biosynthesis in Parasitella parasitica

Class: Cofactor biosynthesis. Proteins placed by automatic annotation (unreviewed entries).

Other members. Genes: PARPA_04893.1 scaffold 15694 (A0A0B7N0Y8), PARPA_07535.1 scaffold 28415 (A0A0B7NEU4)
